A KEGG organism pathway
Organism: Rhizobium johnstonii (Prokaryotes > Bacteria > Alphaproteobacteria > Rhizobium)
Genes are placed on KEGG's reference pathway by orthology. The organism may not use every step.

## Reactions
* L-Aspartate => 4-Phospho-L-aspartate. ATP + L-Aspartate <=> ADP + 4-Phospho-L-aspartate (R00480, EC 2.7.2.4). Catalysed by aspartate kinase: aspC (RL4284).
* Sulfate => Adenylyl sulfate. ATP + Sulfate <=> Diphosphate + Adenylyl sulfate (R00529, EC 2.7.7.4). Catalysed by sulfate adenylyltransferase subunit 1: cysN (RL1260); sulfate adenylyltransferase subunit 2: cysD (RL1261).
* Pyruvate + L-Aspartate 4-semialdehyde => (2S,4S)-4-Hydroxy-2,3,4,5-tetrahydrodipicolinate. L-Aspartate 4-semialdehyde + Pyruvate <=> (2S,4S)-4-Hydroxy-2,3,4,5-tetrahydrodipicolinate + H2O (R10147, EC 4.3.3.7). Catalysed by 4-hydroxy-tetrahydrodipicolinate synthase: dapA1 (RL1811), RL3594, RL3247, pRL120004, mosA (RL1502), RL4423, dapA2 (RL4484), pRL90100, pRL120776, pRL120528, pRL120328, pRL110028.
* (2S,4S)-4-Hydroxy-2,3,4,5-tetrahydrodipicolinate => 2,3,4,5-Tetrahydrodipicolinate. 2,3,4,5-Tetrahydrodipicolinate + NAD+ + H2O <=> (2S,4S)-4-Hydroxy-2,3,4,5-tetrahydrodipicolinate + NADH + H+ (R04198, EC 1.17.1.8). Catalysed by 4-hydroxy-tetrahydrodipicolinate reductase: dapB2 (RL3002), dapB1 (RL0180).
* (2S,4S)-4-Hydroxy-2,3,4,5-tetrahydrodipicolinate => 2,3,4,5-Tetrahydrodipicolinate. 2,3,4,5-Tetrahydrodipicolinate + NADP+ + H2O <=> (2S,4S)-4-Hydroxy-2,3,4,5-tetrahydrodipicolinate + NADPH + H+ (R04199, EC 1.17.1.8). Catalysed by 4-hydroxy-tetrahydrodipicolinate reductase: dapB2, dapB1.

## Other genes on the map
* asd (RL4715): putative aspartate-semialdehyde dehydrogenase [K00133; EC 1.2.1.11]

The pathway described above: Monobactam biosynthesis - Rhizobium johnstonii
KEGG pathway rle00261
Class: Metabolism > Biosynthesis of other secondary metabolites

Monobactams are beta-lactam antibiotics containing a monocyclic beta-lactam nucleus, which is structurally different from penicillin and cephalosporin core structures with another fused ring. This diagram shows biosynthesis of nocardicin A, a naturally occurring monobactam, via the pentapeptide formed by condensation of L-4-hydroxyphenylglycine (L-pHPG), L-arginine and L-serine. Other naturally occurring monobactams are also shown but the biosynthetic pathway is not yet fully characterized. Sulfazecin and other 3-aminomonobactamic acid derivatives are derived from serine or threonine, and tabtoxinine-beta-lactam is a phytotoxin. Aztreonam, a synthetic monobactam originally isolated as SQ 26,180 from Chromobacterium violaceum, is the first clinically used monobactam.
